Path2Models BMID000000141409: Propanoate metabolism
Organism: Moniliophthora perniciosa (strain FA553 / isolate CP02)
16 reactions and 11 genes.
The model assigns no subsystems; reactions are grouped by the KEGG pathway of their KEGG reaction, so a group may be only a fragment of its pathway. Arrows are two-way because the pipeline did not curate directions.

reaction | equation | compartment | EC | gene rule | PMID
MNXR341_i: Acetyl-CoA:acetyl-CoA C-acetyltransferase | CoA + acetoacetyl-CoA(4-) ⇌ 2 acetyl-CoA(4-) | intracellular | 2.3.1.16, 2.3.1.9 | MPER_00701 | -
MNXR3607_i: 3-Oxopropanoate:NAD+ oxidoreductase (decarboxylating, CoA-acetylating) | CoA + 3-oxopropanoate + NAD(+) ⇌ NADH(2-) + CO(2) + acetyl-CoA(4-) | intracellular | 1.2.1.-, 1.2.1.18, 1.2.1.27 | MPER_09954 | -
MNXR5704_i: 3-Oxopropanoate:NADP+ oxidoreductase (decarboxylating, CoA-acetylating) | CO(2) + acetyl-CoA(4-) + NADPH ⇌ CoA + 3-oxopropanoate + NADP(+) | intracellular | 1.2.1.-, 1.2.1.18 | MPER_09954 | -
MNXR8994_i: 3-oxopropanoate:NADP+ oxidoreductase (CoA-malonylating) | H(+) + malonyl-CoA(5-) + NADPH ⇌ CoA + 3-oxopropanoate + NADP(+) | intracellular | 1.2.1.-, 1.2.1.18, 1.2.1.75 | MPER_09954 | -
MNXR358_i: Acetyl-CoA:carbon-dioxide ligase (ADP-forming) | H(+) + malonyl-CoA(5-) + ADP + phosphate ⇌ acetyl-CoA(4-) + ATP + bicarbonate | intracellular | 6.4.1.2 | MPER_11032 | -
MNXR3609_i: (S)-Methylmalonate semialdehyde:NAD+ oxidoreductase (CoA-propanoylating) | CoA + NAD(+) + (S)-methylmalonate semialdehyde ⇌ NADH(2-) + CO(2) + propionyl-CoA(4-) | intracellular | 1.2.1.27 | MPER_09954 | -
MNXR15324_i: 3-Oxopropanoate:NAD+ oxidoreductase (decarboxylating, CoA-acetylating) | H(+) + NADH(2-) + (R)-methylmalonyl-CoA(5-) ⇌ CoA + NAD(+) + (S)-methylmalonate semialdehyde | intracellular | 1.2.1.18 | MPER_09954 | -
MNXR5630_i: Propionyladenylate:CoA propionyltransferase | H(+) + AMP + propionyl-CoA(4-) ⇌ CoA + propanoyl-AMP(1-) | intracellular | 6.2.1.1, 6.2.1.17 | MPER_12207 | -
MNXR5887_i: ATP:propanoate adenylyltransferase | H(+) + ATP + propionate ⇌ diphosphate(3-) + propanoyl-AMP(1-) | intracellular | 2.8.3.1, 6.2.1.1, 6.2.1.17 | MPER_12207 | -
MNXR59645_i: Propanoyl-CoA:(acceptor) 2,3-oxidoreductase | Electron-transferring flavoprotein + propionyl-CoA(4-) ⇌ a reduced electron-transfer flavoprotein + acryloyl-CoA(4-) | intracellular | 1.3.8.7, 1.3.99.3 | MPER_09219 | -
MNXR4458_i: 3-Hydroxypropionyl-CoA hydro-lyase | H2O + acryloyl-CoA(4-) ⇌ 3-hydroxypropanoyl-CoA(4-) | intracellular | 4.2.1.116, 4.2.1.17 | MPER_08546 | -
MNXR3440_i: 2-Hydroxybutane-1,2,3-tricarboxylate hydro-lyase | (2R,3S)-2-methylcitrate ⇌ (Z)-but-2-ene-1,2,3-tricarboxylate + H2O | intracellular | 4.2.1.79 | MPER_01175 | -
MNXR4375_i: ATP:propanoate phosphotransferase | ATP + propionate ⇌ propanoyl phosphate + ADP | intracellular | 2.7.2.1, 2.7.2.15 | MPER_00973 | -
MNXR8529_i: 1-aminocyclopropane-1-carboxylate aminohydrolase (isomerizing) | NH4(+) + 2-oxobutanoate ⇌ 1-aminocyclopropanecarboxylic acid zwitterion + H2O | intracellular | 3.5.99.7 | MPER_06253 | -
MNXR4958_i: Succinate:CoA ligase (ADP-forming) | ADP + phosphate + succinyl-CoA(5-) ⇌ CoA + succinate(2-) + ATP | intracellular | 6.2.1.4, 6.2.1.5 | MPER_11085 or MPER_12266 | -
MNXR55927_i: Succinate:CoA ligase (GDP-forming) | H(+) + CoA + succinate(2-) + GTP ⇌ GDP(2-) + phosphate + succinyl-CoA(5-) | intracellular | 6.2.1.4 | MPER_11085 or MPER_12266 | -